Pathway: Phosphotransferase system (PTS) - Moritella yayanosii
KEGG pathway mya02060
Organism: Moritella yayanosii (Prokaryotes > Bacteria > other Gammaproteobacteria > Moritella)
Derived from the reference map by orthology, which does not show that the pathway is active here.
Class: Environmental Information Processing > Membrane transport

## Interactions and regulation (reference wiring, genes placed by orthology)
- ptsI activates ptsH by phosphorylation.
- ptsH activates the complex of crr + ptsG, MORIYA_1885 [nagE], crr, the complex of agaV + MORIYA_3540 [agaE] + MORIYA_3539 [agaW] + MORIYA_3541 [agaF] and MORIYA_3541 [agaF] by phosphorylation.
- The complex of crr + ptsG is linked to D-Glucose 6-phosphate (relation type not given).
- MORIYA_1885 [nagE] is linked to N-Acetyl-D-glucosamine 6-phosphate (relation type not given).
- crr is linked to Maltose 6'-phosphate/D-Glucose 6-phosphate (relation type not given).
- crr is linked to Arbutin 6-phosphate/Salicin 6-phosphate/6-Phospho-beta-D-glucosyl-(1,4)-D-glucose (relation type not given).
- MORIYA_3541 [agaF] is linked to D-Galactosamine 6-phosphate (relation type not given).
- The complex of agaV + MORIYA_3540 [agaE] + MORIYA_3539 [agaW] + MORIYA_3541 [agaF] is linked to N-Acetyl-D-galactosamine 6-phosphate (relation type not given).
- crr is linked to N-Acetylmuramic acid 6-phosphate (relation type not given).
- crr is linked to alpha,alpha'-Trehalose 6-phosphate (relation type not given).
- ptsI activates fruB/ptsH/MORIYA_1443 [fruB] by phosphorylation.
- fruB/ptsH/MORIYA_1443 [fruB] activates fruA by phosphorylation.
- D-Glucose is linked to the complex of crr + ptsG (relation type not given).
- fruK is linked to beta-D-Fructose 1,6-bisphosphate (relation type not given).
- N-Acetyl-D-glucosamine is linked to MORIYA_1885 [nagE] (relation type not given).
- Maltose/D-Glucose is linked to crr (relation type not given).
- Arbutin/Salicin/Cellobiose is linked to crr (relation type not given).
- N-Acetyl-D-galactosamine is linked to the complex of agaV + MORIYA_3540 [agaE] + MORIYA_3539 [agaW] + MORIYA_3541 [agaF] (relation type not given).
- D-Galactosamine is linked to MORIYA_3541 [agaF] (relation type not given).
- alpha,alpha-Trehalose is linked to crr (relation type not given).
- N-Acetylmuramate is linked to crr (relation type not given).

## Genes
- ptsI (MORIYA_4312): PEP-protein phosphotransferase of PTS system (enzyme I) [K08483; EC 2.7.3.9]
- ptsH (MORIYA_4313): phosphohistidinoprotein-hexose phosphotransferase component of PTS system (Hpr) [K02784]
- crr (MORIYA_4311): glucose-specific enzyme IIA component of PTS [K02777; EC 2.7.1.-]
- ptsG (MORIYA_3586): fused glucose-specific PTS enzymes: IIBcomponent; IIC component [K02779; EC 2.7.1.199]
- MORIYA_1885: PTS system N-acetylglucosamine-specific EIICBA component NagE [K02804; EC 2.7.1.193]
- MORIYA_3541: PTS system N-acetylgalactosamine-and galactosamine-specific IIA component [K02744; EC 2.7.1.-]
- agaV (MORIYA_3538): N-acetylgalactosamine-specific enzyme IIB component of PTS [K02745; EC 2.7.1.-]
- MORIYA_3539: putative N-acetylgalactosamine-specific enzyme IIC component of PTS AgaC [K02746]
- MORIYA_3540: putative N-acetylgalactosamine permease IID component, agaD [K02747]
- fruB (MORIYA_0068): fused fructose-specific PTS enzymes: IIA component; HPr component [K11183; EC 2.7.1.202]
- MORIYA_1443: Phosphoenolpyruvate--protein phosphotransferase [K23993; EC 2.7.3.9, 2.7.1.202]
- fruA (MORIYA_0070): phosphotransferase system, fructose-specific IIBC component [K02770; EC 2.7.1.202]
- fruK (MORIYA_0069): fructose-1-phosphate kinase [K00882; EC 2.7.1.56]
